Fatty Acid Degradation in Mycetocola miduiensis CGMCC 1 11101
Subsystem of EMBL GEMs Mycetocola miduiensis CGMCC 1 11101, a genome-scale metabolic model of Mycetocola miduiensis CGMCC 1 11101. It holds 3 reactions and 4 genes.
The model file names no subsystems; reactions are grouped by the subsystem or pathway that their identifiers have in BiGG, VMH, KEGG or MetaCyc, so a group may be only a fragment of its pathway.

1. Acyl-CoA dehydrogenase (butanoyl-CoA), EC 1.3.99.2
   Crotonoyl-CoA + H+ + Nicotinamide adenine dinucleotide - reduced -> Butanoyl-CoA + Nicotinamide adenine dinucleotide  (cytosol)
   Genes: WP_090708151.1 or WP_090710892.1

2. Acyl-CoA dehydrogenase (hexanoyl-CoA), EC 1.3.1.44
   H+ + Trans-Hex-2-enoyl-CoA + Nicotinamide adenine dinucleotide - reduced -> Hexanoyl-CoA (n-C6:0CoA) + Nicotinamide adenine dinucleotide  (cytosol)
   Genes: WP_090708151.1 or WP_090710892.1

3. Fatty acid  CoA ligase  tetradecanoate
   ATP + Coenzyme A + Tetradecanoate (n-C14:0) -> AMP + Diphosphate + Tetradecanoyl-CoA (n-C14:0CoA)  (cytosol)
   Genes: WP_090711651.1 or WP_090712066.1

Genes: WP_090708151.1, WP_090710892.1, WP_090711651.1, WP_090712066.1